# Protein homeostasis > proteolysis > serine-type peptidase activities > S49-class plastidial protease (SppA)

Organism: Petunia axillaris
Source: MapMan bin assignment (PLAZA 5.0)

Genes assigned to this bin (1):
- Peaxi162Scf00017g03131

Identifier: 19.4.2.5
Parent bin: Protein homeostasis > proteolysis > serine-type peptidase activities
